Organism: Homo sapiens

Predicted complexes listed under this subunit:
[this subunit], RLF, ZSCAN26, CAMKK1, TRIM11 [hu.MAP2]

Subunit: PCBP4